CASP8 activity is inhibited

Organism: Bos taurus
Source: Reactome R-BTA-5218900; GO: negative regulation of endopeptidase activity (GO:0010951)

Inferred computationally, by protein orthology, from the curated human pathway; names of forms and residue numbers follow that pathway's proteins.

Part of: Regulation of necroptotic cell death

References, PMID: 10969767, 10521396, 9087414, 11101870, 12181749, 17591907, 23410748, 15814722, 21737330, 9740801

Steps (the source gives no order):

Step 1: FLIP(S) and procaspase-8 form heterodimer
CASP8(1-221) [cytosol] + DISC:procaspase-8 [plasma membrane] → DISC:procaspase-8:FLIP(S) [plasma membrane]
Where:
  DISC:procaspase-8 = complex of DISC, CASP8(1-479)
  DISC = any of FASL:FAS Receptor Trimer:FADD, TRADD:TRAF2:RIPK1:FADD
  FASL:FAS Receptor Trimer:FADD = complex of 2 FADD, FASL:FAS Receptor Trimer
  FASL:FAS Receptor Trimer = complex of 3 FASL:FAS Receptor monomer
  FASL:FAS Receptor monomer = complex of FASLG(1-281), FAS
  TRADD:TRAF2:RIPK1:FADD = complex of 2 FADD, TRAF2:TRADD:RIPK1
  TRAF2:TRADD:RIPK1 = complex of 3 TRADD, RIPK1, 3 TRAF2
  DISC:procaspase-8:FLIP(S) = complex of CASP8(1-221), DISC:procaspase-8
References, PMID: 21235526, 18190721, 19343040, 9880531, 15886205, 11463813
Follows, from another pathway: FASL:FAS Receptor Trimer:FADD complex binds pro-Caspase-8 (in FasL/ CD95L signaling)

Step 2: FLIP(L) and procaspase-8 form heterodimer
CASP8(1-376) [cytosol] + DISC:procaspase-8 [plasma membrane] → DISC:procaspase-8:FLIP(L) [plasma membrane]
Where:
  DISC:procaspase-8:FLIP(L) = complex of CASP8(1-480), DISC:procaspase-8
References, PMID: 12110583, 20951169, 9880531, 19416807, 12861043, 11463813, 22675671, 26990987, 12215447, 21737330, 15209560, 21235526, 15972663, 28462525, 21368763
Follows, from another pathway: FASL:FAS Receptor Trimer:FADD complex binds pro-Caspase-8 (in FasL/ CD95L signaling)

Genes (7): CASP8, FADD, FAS, FASLG, RIPK1, TRADD, TRAF2